EMBL GEMs Denitrovibrio acetiphilus DSM 12809: Murein Recycling
Organism: Denitrovibrio acetiphilus DSM 12809
24 reactions and 13 genes.
The model file names no subsystems; reactions are grouped by the subsystem or pathway that their identifiers have in BiGG, VMH, KEGG or MetaCyc, so a group may be only a fragment of its pathway.

1. Murein D,D-endopeptidase (murein4px4px4p) (periplasm)
   H2O + Three disacharide linked murein units (tetrapeptide crosslinked tetrapeptide (A2pm->D-ala) & tetrapeptide corsslinked tetrapeptide (A2pm->D-ala)) (middle of chain) → Three disacharide linked murein units (tetrapeptide crosslinked tetrapeptide (A2pm->D-ala), one uncrosslinked tetrapaptide) (middle of chain)  (periplasm)

2. Murein lytic transglycosylase (murein4px4p4p) (periplasm)
   Three disacharide linked murein units (tetrapeptide crosslinked tetrapeptide (A2pm->D-ala), one uncrosslinked tetrapaptide) (middle of chain) → N-Acetyl-D-glucosamine(anhydrous)N-Acetylmuramyl-tetrapeptide + Two disacharide linked murein units, tetrapeptide corsslinked tetrapeptide (A2pm->D-ala) (middle of chain)  (periplasm)
   Genes: WP_013009784.1 or WP_013010526.1 or WP_013011669.1 or WP_041229964.1 or WP_083772357.1

3. N-Acetyl-D-glucosamine(anhydrous)N-Acetylmuramyl-tetrapeptide amidase (periplasm)
   N-Acetyl-D-glucosamine(anhydrous)N-Acetylmuramyl-tetrapeptide + H2O → L-alanine-D-glutamate-meso-2,6-diaminoheptanedioate-D-alanine + N-Acetyl-D-glucosamine(anhydrous)N-Acetylmuramic acid  (periplasm)
   Genes: WP_013012074.1

4. Tetrapeptide (LalaDgluMdapDala) transport via ABC system (periplasm)
   ATP [cytosol] + H2O [cytosol] + L-alanine-D-glutamate-meso-2,6-diaminoheptanedioate-D-alanine [periplasm] → L-alanine-D-glutamate-meso-2,6-diaminoheptanedioate-D-alanine [cytosol] + ADP [cytosol] + H+ [cytosol] + Phosphate [cytosol]

5. Tetrapeptide L,D-carboxypeptidase
   L-alanine-D-glutamate-meso-2,6-diaminoheptanedioate-D-alanine + H2O → L-alanine-D-glutamate-meso-2,6-diaminoheptanedioate + D-Alanine  (cytosol)

6. UDP-N-acetylmuramate:L-alanyl-gamma-D-glutamyl-meso-diaminopimelate ligase
   L-alanine-D-glutamate-meso-2,6-diaminoheptanedioate + ATP + UDP-N-acetylmuramate → ADP + H+ + Phosphate + UDP-N-acetylmuramoyl-L-alanyl-D-gamma-glutamyl-meso-2,6-diaminopimelate  (cytosol)

7. GlcNAc-anhMurNAc transport in via proton symport (periplasm)
   N-Acetyl-D-glucosamine(anhydrous)N-Acetylmuramic acid [periplasm] + H+ [periplasm] → N-Acetyl-D-glucosamine(anhydrous)N-Acetylmuramic acid [cytosol] + H+ [cytosol]
   Genes: WP_013010882.1

8. N-Acetyl-D-glucosamine(anhydrous)N-Acetylmuramyl beta -1,4-N-acetylglucosaminidase
   N-Acetyl-D-glucosamine(anhydrous)N-Acetylmuramic acid + H2O → N-Acetyl-D-glucosamine + 1,6-anhydrous-N-Acetylmuramate  (cytosol)
   Genes: WP_013009780.1

9. N-acetylglucosamine kinase, EC 2.7.1.59
   N-Acetyl-D-glucosamine + ATP → N-Acetyl-D-glucosamine 6-phosphate + ADP + H+  (cytosol)

10. 1,6-anhydrous-N-Acetylmuramate kinase
   1,6-anhydrous-N-Acetylmuramate + ATP + H2O → N-acetylmuramate 6-phosphate + ADP + H+  (cytosol)

11. GlcNAc-anhMurNAc tetrapeptide transport in via proton symport (periplasm)
   N-Acetyl-D-glucosamine(anhydrous)N-Acetylmuramyl-tetrapeptide [periplasm] + H+ [periplasm] → N-Acetyl-D-glucosamine(anhydrous)N-Acetylmuramyl-tetrapeptide [cytosol] + H+ [cytosol]
   Genes: WP_013010882.1

12. N-Acetyl-D-glucosamine(anhydrous)N-Acetylmuramyl-tetrapeptide amidase
   N-Acetyl-D-glucosamine(anhydrous)N-Acetylmuramyl-tetrapeptide + H2O → L-alanine-D-glutamate-meso-2,6-diaminoheptanedioate-D-alanine + N-Acetyl-D-glucosamine(anhydrous)N-Acetylmuramic acid  (cytosol)
   Genes: WP_013012074.1

13. N-Acetyl-D-glucosamine(anhydrous)N-Acetylmuramyl-tetrapeptide beta -1,4-N-acetylglucosaminidase
   N-Acetyl-D-glucosamine(anhydrous)N-Acetylmuramyl-tetrapeptide + H2O → N-Acetyl-D-glucosamine + 1,6-anhydrous-N-Acetylmuramyl-tetrapeptide  (cytosol)
   Genes: WP_013009780.1

14. Anhydrous-N-Acetylmuramyl-tetrapeptide amidase
   1,6-anhydrous-N-Acetylmuramyl-tetrapeptide + H2O → L-alanine-D-glutamate-meso-2,6-diaminoheptanedioate-D-alanine + 1,6-anhydrous-N-Acetylmuramate  (cytosol)
   Genes: WP_013012074.1

15. Murein D,D-endopeptidase (murein4px4p) (periplasm)
   H2O + Two disacharide linked murein units, tetrapeptide corsslinked tetrapeptide (A2pm->D-ala) (middle of chain) → Two linked disacharide tetrapeptide murein units (uncrosslinked, middle of chain)  (periplasm)

16. Murein lytic transglycosylase (murein4p4p) (periplasm)
   Two linked disacharide tetrapeptide murein units (uncrosslinked, middle of chain) → 2 N-Acetyl-D-glucosamine(anhydrous)N-Acetylmuramyl-tetrapeptide  (periplasm)
   Genes: WP_013009784.1 or WP_013010526.1 or WP_013011669.1 or WP_041229964.1 or WP_083772357.1

17. Murein L,D-endopeptidase (murein5px3p) (periplasm)
   H2O + Two disacharide linked murein units, pentapeptide corsslinked tripeptide (A2pm->A2pm) (middle of chain) → Two linked disacharide pentapeptide and tripeptide murein units (uncrosslinked, middle of chain)  (periplasm)
   Genes: WP_013009685.1 or WP_013010172.1 or WP_013011084.1 or WP_013011520.1 or WP_013012185.1

18. Murein lytic transglycosylase (murein4p3p) (periplasm)
   Two linked disacharide tetrapeptide and tripeptide murein units (uncrosslinked, middle of chain) → N-Acetyl-D-glucosamine(anhydrous)N-Acetylmuramyl-tripeptide + N-Acetyl-D-glucosamine(anhydrous)N-Acetylmuramyl-tetrapeptide  (periplasm)
   Genes: WP_013009784.1 or WP_013010526.1 or WP_013011669.1 or WP_041229964.1 or WP_083772357.1

19. N-Acetyl-D-glucosamine(anhydrous)N-Acetylmuramyl-tripeptide amidase (periplasm)
   N-Acetyl-D-glucosamine(anhydrous)N-Acetylmuramyl-tripeptide + H2O → L-alanine-D-glutamate-meso-2,6-diaminoheptanedioate + N-Acetyl-D-glucosamine(anhydrous)N-Acetylmuramic acid  (periplasm)
   Genes: WP_013012074.1

20. GlcNAc-anhMurNAc tripeptide transport in via proton symport (periplasm)
   N-Acetyl-D-glucosamine(anhydrous)N-Acetylmuramyl-tripeptide [periplasm] + H+ [periplasm] → N-Acetyl-D-glucosamine(anhydrous)N-Acetylmuramyl-tripeptide [cytosol] + H+ [cytosol]
   Genes: WP_013010882.1

21. N-Acetyl-D-glucosamine(anhydrous)N-Acetylmuramyl-tripeptide amidase
   N-Acetyl-D-glucosamine(anhydrous)N-Acetylmuramyl-tripeptide + H2O → L-alanine-D-glutamate-meso-2,6-diaminoheptanedioate + N-Acetyl-D-glucosamine(anhydrous)N-Acetylmuramic acid  (cytosol)
   Genes: WP_013012074.1

22. N-Acetyl-D-glucosamine(anhydrous)N-Acetylmuramyl-tripeptide beta -1,4-N-acetylglucosaminidase
   N-Acetyl-D-glucosamine(anhydrous)N-Acetylmuramyl-tripeptide + H2O → N-Acetyl-D-glucosamine + 1,6-anhydrous-N-Acetylmuramyl-tripeptide  (cytosol)
   Genes: WP_013009780.1

23. Anhydrous-N-Acetylmuramyl-tripeptide amidase
   1,6-anhydrous-N-Acetylmuramyl-tripeptide + H2O → L-alanine-D-glutamate-meso-2,6-diaminoheptanedioate + 1,6-anhydrous-N-Acetylmuramate  (cytosol)
   Genes: WP_013012074.1

24. Murein lytic transglycosylase (murein3p3p) (periplasm)
   Two linked disacharide tripeptide murein units (uncrosslinked, middle of chain) → 2 N-Acetyl-D-glucosamine(anhydrous)N-Acetylmuramyl-tripeptide  (periplasm)
   Genes: WP_013009784.1 or WP_013010526.1 or WP_013011669.1 or WP_041229964.1 or WP_083772357.1

Genes: WP_013012074.1, WP_013009780.1, WP_013010882.1, WP_013009685.1, WP_013010172.1, WP_013011084.1, WP_013011520.1, WP_013012185.1, WP_013009784.1, WP_013010526.1, WP_013011669.1, WP_041229964.1, WP_083772357.1